Carbohydrate metabolism

Organism: Gossypium raimondii
Source: Plant Reactome R-GRA-2883407; GO: carbohydrate metabolic process (GO:0005975)

Inferred computationally, by protein orthology, from the curated rice pathway; names of forms and residue numbers follow that pathway's proteins.

Part of: Metabolism and regulation
Sub-pathways:
- CMP-KDO biosynthesis II (from D-arabinose 5-phosphate)
- Cytosolic glycolysis
- Plastid glycolysis
- Calvin cycle
- Dolichyl-diphosphooligosaccharide biosynthesis
- Stachyose biosynthesis
- Cellulose biosynthesis
- Starch biosynthesis
- Sucrose biosynthesis
- GDP-D-rhamnose biosynthesis
- GDP-L-fucose biosynthesis I (from GDP-D-mannose)
- GDP-mannose metabolism
- Peptidoglycan biosynthesis I
- UDP-D-glucuronate biosynthesis (from myo-inositol)
- UDP-D-xylose biosynthesis
- UDP-L-arabinose biosynthesis and transport
- UDP-D-apiose biosynthesis
- Fructan biosynthesis
- Galactose degradation II
- Glycerol degradation I
- Mannose degradation
- Trehalose biosynthesis I
- Trehalose degradation II
- Xylan biosynthesis
- Xyloglucan biosynthesis
- Xylogalacturonan biosynthesis
- Xylose degradation

Participating genes (sub-pathways included) (251): B456_002G128400, B456_002G137600, B456_004G005000, B456_004G105200, B456_004G246100, B456_005G087200, B456_008G113400, B456_008G171600, B456_009G348800, B456_012G140800, B456_012G1818003, B456_013G247000, LOC105761187, LOC105761848, LOC105762738, LOC105763139, LOC105763455, LOC105763587, LOC105763791, LOC105763839, LOC105764356, LOC105764476, LOC105764667, LOC105764676, LOC105764901, LOC105764902, LOC105764964, LOC105765001, LOC105765117, LOC105765199, LOC105765229, LOC105765362, LOC105765587, LOC105766089, LOC105766109, LOC105766260, LOC105766307, LOC105766533, LOC105766586, LOC105766711, LOC105766717, LOC105766718, LOC105767345, LOC105767346, LOC105767425, LOC105767443, LOC105767999, LOC105768247, LOC105768475, LOC105768767, LOC105769011, LOC105769022, LOC105769054, LOC105769076, LOC105769201, LOC105769264, LOC105769317, LOC105769396, LOC105769401, LOC105769478, LOC105769570, LOC105769681, LOC105769730, LOC105769833, LOC105770131, LOC105770312, LOC105770482, LOC105770584, LOC105770662, LOC105770750, LOC105770912, LOC105771193, LOC105771449, LOC105772140, LOC105772514, LOC105772725, LOC105772744, LOC105772876, LOC105773007, LOC105773086, LOC105773401, LOC105773457, LOC105773480, LOC105773573, LOC105773653, LOC105773682, LOC105773690, LOC105773775, LOC105773785, LOC105774032, LOC105774330, LOC105774524, LOC105774597, LOC105774648, LOC105775397, LOC105776089, LOC105776272, LOC105776313, LOC105776511, LOC105776635, LOC105776655, LOC105776704, LOC105776770, LOC105776823, LOC105777239, LOC105777501, LOC105777568, LOC105777688, LOC105777922, LOC105778098, LOC105779222, LOC105779316, LOC105779432, LOC105779478, LOC105779570, LOC105779606, LOC105779695, LOC105780227, LOC105780248, LOC105780441, LOC105780472, LOC105780604, LOC105780805, LOC105780982, LOC105782230, LOC105782260, LOC105782262, LOC105782414, LOC105782611, LOC105782658, LOC105782676, LOC105782791, LOC105782817, LOC105783129, LOC105783164, LOC105783249, LOC105783386, LOC105783427, LOC105783629, LOC105783833, LOC105784316, LOC105784324, LOC105784708, LOC105785354, LOC105785679, LOC105785692, LOC105785732, LOC105785872, LOC105786354, LOC105786361, LOC105786384, LOC105786387, LOC105786532, LOC105787399, LOC105787687, LOC105787689, LOC105787700, LOC105788174, LOC105788213, LOC105788243, LOC105788367, LOC105788429, LOC105788604, LOC105788605, LOC105788781, LOC105788818, LOC105789122, LOC105789181, LOC105789362, LOC105789381, LOC105789397, LOC105789987, LOC105790333, LOC105790402, LOC105790486, LOC105790569, LOC105790886, LOC105790983, LOC105791291, LOC105791339, LOC105791444, LOC105791590, LOC105791651, LOC105791773, LOC105792099, LOC105792185, LOC105792339, LOC105792543, LOC105792654, LOC105792701, LOC105792829, LOC105792989, LOC105793010, LOC105793014, LOC105793524, LOC105793849, LOC105794087, LOC105794230, LOC105794317, LOC105794451, LOC105794541, LOC105794671, LOC105795318, LOC105795320, LOC105796487, LOC105797263, LOC105797592, LOC105797600, LOC105797639, LOC105797719, LOC105798180, LOC105798350, LOC105798370, LOC105798416, LOC105798519, LOC105799030, LOC105799179, LOC105799440, LOC105799453, LOC105799466, LOC105799720, LOC105799808, LOC105800156, LOC105800190, LOC105800211, LOC105800263, LOC105800277, LOC105800355, LOC105800497, LOC105800770, LOC105800954, LOC105801886, LOC105802096, LOC105802426, LOC105802497, LOC105802590, LOC105802593, LOC105803085, LOC105803384, LOC105803393, LOC105803529, LOC105803580, LOC105803582, LOC105803586, LOC105803644, LOC105803728, LOC105803769, LOC105804049, LOC105804359, LOC105804662, LOC105804696